Pathway: beta-Alanine metabolism - Pelecanus crispus (Dalmatian pelican)
KEGG pathway pcri00410
Organism: Pelecanus crispus (Dalmatian pelican) (Eukaryotes > Animals > Birds > other Neoaves)
Derived from the reference map by orthology, which does not show that the pathway is active here.
Class: Metabolism > Metabolism of other amino acids

Malonate semialdehyde pathway, propanoyl-CoA => acetyl-CoA (module M00013, partly present):
1) Propanoyl-CoA <=> Propenoyl-CoA. Electron-transferring flavoprotein + Propanoyl-CoA <=> Reduced electron-transferring flavoprotein + Propenoyl-CoA (R04432, EC 1.3.8.1). Catalysed by butyryl-CoA dehydrogenase: ACADS (104033094). Alternatively: Propanoyl-CoA + Oxygen <=> Propenoyl-CoA + Hydrogen peroxide (R12356, EC 1.3.3.6). Catalysed by acyl-CoA oxidase: ACOX1 (104024790), ACOX3 (104034635).
2) Propenoyl-CoA <=> 3-Hydroxypropionyl-CoA. 3-Hydroxypropionyl-CoA <=> Propenoyl-CoA + H2O (R03045, EC 4.2.1.17). Catalysed by enoyl-CoA hydratase / 3-hydroxyacyl-CoA dehydrogenase / 3,2-trans-enoyl-CoA isomerase: EHHADH (104035898); enoyl-CoA hydratase / long-chain 3-hydroxyacyl-CoA dehydrogenase: HADHA (104034514).
3) 3-Hydroxypropionyl-CoA <=> 3-Hydroxypropanoate. 3-Hydroxypropanoate + CoA <=> 3-Hydroxypropionyl-CoA + H2O (R03158, EC 3.1.2.4). Catalysed by 3-hydroxyisobutyryl-CoA hydrolase: HIBCH (104037834).
4) 3-Hydroxypropanoate <=> 3-Oxopropanoate. Reaction R01608. No gene is listed for this step.
5) 3-Oxopropanoate => Acetyl-CoA. 3-Oxopropanoate + CoA + NAD+ <=> Acetyl-CoA + CO2 + NADH + H+ (R00705, EC 1.2.1.18, 1.2.1.27). Catalysed by malonate-semialdehyde dehydrogenase (acetylating) / methylmalonate-semialdehyde dehydrogenase: ALDH6A1 (104038353). Alternatively: 3-Oxopropanoate + CoA + NADP+ <=> Acetyl-CoA + CO2 + NADPH + H+ (R00706, EC 1.2.1.18). Catalysed by malonate-semialdehyde dehydrogenase (acetylating) / methylmalonate-semialdehyde dehydrogenase: ALDH6A1.

Further reactions:
* beta-Alanine <=> 3-Oxopropanoate. beta-Alanine + 2-Oxoglutarate <=> 3-Oxopropanoate + L-Glutamate (R00908, EC 2.6.1.19). Catalysed by 4-aminobutyrate aminotransferase / (S)-3-amino-2-methylpropionate transaminase: ABAT (104033776).
* Carnosine => beta-Alanine + L-Histidine. Carnosine + H2O <=> beta-Alanine + L-Histidine (R01166, EC 3.4.13.18, 3.4.13.20). Catalysed by beta-Ala-His dipeptidase: CNDP1 (104038420); cytosolic nonspecific dipeptidase: CNDP2 (104028924).
* beta-Alanyl-N(pi)-methyl-L-histidine => beta-Alanine. beta-Alanyl-N(pi)-methyl-L-histidine + H2O <=> beta-Alanine + N(pi)-Methyl-L-histidine (R03288, EC 3.4.13.20). Catalysed by beta-Ala-His dipeptidase: CNDP1.
* L-Aspartate => beta-Alanine. L-Aspartate <=> beta-Alanine + CO2 (R00489, EC 4.1.1.11, 4.1.1.15). Catalysed by glutamate decarboxylase: GAD1 (104024619), GAD2 (104027171); sulfinoalanine decarboxylase / aspartate 1-decarboxylase: GADL1 (104034114).
* Malonyl-CoA => Acetyl-CoA. Malonyl-CoA <=> Acetyl-CoA + CO2 (R00233, EC 4.1.1.9). Catalysed by malonyl-CoA decarboxylase: MLYCD (104031728).
* 5,6-Dihydrouracil <=> 3-Ureidopropionate. 5,6-Dihydrouracil + H2O <=> 3-Ureidopropionate (R02269, EC 3.5.2.2). Catalysed by dihydropyrimidinase: DPYS (104029874).
* 3-Ureidopropionate <=> beta-Alanine. 3-Ureidopropionate + H2O <=> beta-Alanine + CO2 + Ammonia (R00905, EC 3.5.1.6). Catalysed by beta-ureidopropionase: UPB1 (104038481).
* Spermine => Spermidine + 3-Aminopropanal. Spermine + Oxygen + H2O <=> Spermidine + 3-Aminopropanal + Hydrogen peroxide (R09076, EC 1.5.3.16). Catalysed by spermine oxidase: SMOX (104034364).
* 3-Aminopropanal => beta-Alanine. 3-Aminopropanal + NAD+ + H2O <=> beta-Alanine + NADH + H+ (R00904, EC 1.2.1.3, 1.2.1.5). Catalysed by aldehyde dehydrogenase (NAD+): ALDH2 (104024762), 104029134; aldehyde dehydrogenase (NAD(P)+): 104035968; aldehyde dehydrogenase family 9 member A1: ALDH9A1 (104033069); aldehyde dehydrogenase family 7 member A1: ALDH7A1 (104024630).
* 4-Aminobutyraldehyde => 4-Aminobutanoate. 4-Aminobutyraldehyde + NAD+ + H2O <=> 4-Aminobutanoate + NADH + H+ (R02549, EC 1.2.1.3). Catalysed by aldehyde dehydrogenase (NAD+): ALDH2, 104029134; aldehyde dehydrogenase family 9 member A1: ALDH9A1; aldehyde dehydrogenase family 7 member A1: ALDH7A1.
* 1,3-Diaminopropane => 3-Aminopropanal. 1,3-Diaminopropane + Oxygen + H2O <=> 3-Aminopropanal + Ammonia + Hydrogen peroxide (R03139, EC 1.4.3.21). Catalysed by primary-amine oxidase: 104024216, 104031261, 104039084.
